Organism: Priestia veravalensis. Proteins placed by automatic annotation (unreviewed entries).

Member: purine-nucleoside phosphorylase (EC 2.4.2.1). Genes: AS180_01790 (A0A0V8JRF4)
  a purine 2'-deoxy-D-ribonucleoside + phosphate = a purine nucleobase + 2-deoxy-alpha-D-ribose 1-phosphate [RHEA:36431]

Pathway: purine nucleoside salvage (purine metabolism) in Priestia veravalensis.
